# Degradation of flavonoids - Mycolicibacterium smegmatis MC2 155
KEGG pathway msg00946
Organism: Mycolicibacterium smegmatis MC2 155 (Prokaryotes > Bacteria > Actinomycetota > Mycolicibacterium)
Derived from the reference map by orthology, which does not show that the pathway is active here.
Class: Metabolism > Biosynthesis of other secondary metabolites

Reactions
* Daidzin => Daidzein. Daidzin + H2O <=> Daidzein + beta-D-Glucose (R13051, EC 3.2.1.21). Catalysed by beta-glucosidase: MSMEI_2496; beta-glucosidase: MSMEI_5010.
* Genistin => Genistein. Genistin + H2O <=> Genistein + beta-D-Glucose (R13052, EC 3.2.1.21). Catalysed by beta-glucosidase: MSMEI_2496; beta-glucosidase: MSMEI_5010.
* Isoquercitrin => Quercetin. Isoquercitrin + H2O <=> Quercetin + beta-D-Glucose (R13065, EC 3.2.1.21). Catalysed by beta-glucosidase: MSMEI_2496; beta-glucosidase: MSMEI_5010.
* Naringenin 7-O-beta-D-glucoside => Naringenin. Naringenin 7-O-beta-D-glucoside + H2O <=> Naringenin + beta-D-Glucose (R13081, EC 3.2.1.21). Catalysed by beta-glucosidase: MSMEI_2496; beta-glucosidase: MSMEI_5010.
